TRNA-queuosine biosynthesis in Thermanaerovibrio acidaminovorans DSM 6589

Class: tRNA modification. Proteins placed by automatic annotation (unreviewed entries).

Member: tRNA-guanosine(34) preQ1 transglycosylase (EC 2.4.2.29). Genes: tgt (Taci_1194, D1B5Y5)
  7-aminomethyl-7-carbaguanine + guanosine(34) in tRNA = 7-aminomethyl-7-carbaguanosine(34) in tRNA + guanine [RHEA:24104]
Member: S-adenosylmethionine:tRNA ribosyltransferase-isomerase (EC 2.4.99.17). Genes: queA (Taci_0919, D1BA48)
  7-aminomethyl-7-carbaguanosine(34) in tRNA + S-adenosyl-L-methionine = epoxyqueuosine(34) in tRNA + adenine + L-methionine + 2 H(+) [RHEA:32155]
Member: epoxyqueuosine reductase (EC 1.17.99.6). Genes: queH (Taci_1128, D1B5R9)
  epoxyqueuosine(34) in tRNA + AH2 = queuosine(34) in tRNA + A + H2O [RHEA:32159]
